# Base excision repair - Sporosarcina psychrophila
KEGG pathway spsy03410
Organism: Sporosarcina psychrophila (Prokaryotes > Bacteria > Bacilli > Sporosarcina)
Derived from the reference map by orthology, which does not show that the pathway is active here.
Class: Genetic Information Processing > Replication and repair

Genes:
- AZE41_13875: exodeoxyribonuclease III [K01142; EC 3.1.11.2]
- AZE41_13180: deoxyribonuclease IV [K01151; EC 3.1.21.2]
- AZE41_10750: DNA-3-methyladenine glycosylase [K01246; EC 3.2.2.20]
- AZE41_03075: DNA-3-methyladenine glycosylase [K01247; EC 3.2.2.21]
- AZE41_16545: DNA-3-methyladenine glycosylase [K01247; EC 3.2.2.21]
- ligA (AZE41_03275): DNA ligase (NAD(+)) LigA [K01972; EC 6.5.1.2]
- AZE41_07745: DNA polymerase I [K02335; EC 2.7.7.7]
- AZE41_03670: A\/G-specific adenine glycosylase [K03575; EC 3.2.2.31]
- AZE41_19780: uracil-DNA glycosylase [K03648; EC 3.2.2.27]
- AZE41_02315: 3-methyladenine DNA glycosylase [K03652; EC 3.2.2.21]
- AZE41_07750: DNA-formamidopyrimidine glycosylase [K10563; EC 3.2.2.23, 4.2.99.18]
- AZE41_13360: endonuclease III [K10773; EC 3.2.2.-, 4.2.99.18]
- AZE41_02285: uracil-DNA glycosylase [K21929; EC 3.2.2.27]
- AZE41_06885: uracil-DNA glycosylase [K21929; EC 3.2.2.27]
